Glycosylphosphatidylinositol-anchor biosynthesis in Serinibacter arcticus

Class: Glycolipid biosynthesis. Proteins placed by automatic annotation (unreviewed entries).

Other members. Genes: C8046_09745 (A0A2U1ZVE3), SERN_0911 (A0A4Z1E6D0)
